Organism: Microcella alkalica. Proteins placed by automatic annotation (unreviewed entries).

Sub-pathway: L-threonine from L-aspartate
Step 1 of 5: aspartate kinase (EC 2.7.2.4). Genes: FHX53_001755 (A0A839EA86)
  L-aspartate + ATP = 4-phospho-L-aspartate + ADP [RHEA:23776]
Step 2 of 5: aspartate-semialdehyde dehydrogenase (EC 1.2.1.11). Genes: asd (FHX53_001756, A0A839E9J1)
  L-aspartate 4-semialdehyde + phosphate + NADP(+) = 4-phospho-L-aspartate + NADPH + H(+) [RHEA:24284]
Step 3 of 5: homoserine dehydrogenase (EC 1.1.1.3). Genes: FHX53_000316 (A0A839E8K1)
  L-homoserine + NAD(+) = L-aspartate 4-semialdehyde + NADH + H(+) [RHEA:15757]
  L-homoserine + NADP(+) = L-aspartate 4-semialdehyde + NADPH + H(+) [RHEA:15761]
Step 4 of 5: homoserine kinase (EC 2.7.1.39). Genes: thrB (FHX53_000318, A0A839E990)
  L-homoserine + ATP = O-phospho-L-homoserine + ADP + H(+) [RHEA:13985]
Step 5 of 5: threonine synthase (EC 4.2.3.1). Genes: FHX53_000317 (A0A839E6I3)
  O-phospho-L-homoserine + H2O = L-threonine + phosphate [RHEA:10840]

Pathway: L-threonine biosynthesis (amino-acid biosynthesis) in Microcella alkalica.
